# Sphingolipid metabolism - Xanthomonas fragariae
KEGG pathway xfr00600
Organism: Xanthomonas fragariae (Prokaryotes > Bacteria > other Gammaproteobacteria > Xanthomonas)
Projected from a reference pathway through KEGG orthologs, so not all of it need apply to this organism.
Class: Metabolism > Lipid metabolism

Reactions:
  Gangliotriaosylceramide-II3 sulfate => Lactosylceramide sulfate. Gangliotriaosylceramide-II3 sulfate + H2O <=> Lactosylceramide sulfate + N-Acetyl-D-galactosamine (R12963, EC 3.2.1.52). Catalysed by hexosaminidase: BER92_13765.
  Globoside => alpha-D-Galactosyl-(1->4)-beta-D-galactosyl-(1->4)-beta-D-glucosyl-(1<->1)-ceramide. alpha-D-Galactosyl-(1->4)-beta-D-galactosyl-(1->4)-beta-D-glucosyl-(1<->1)-ceramide + N-Acetyl-D-galactosamine <=> Globoside + H2O (R04184, EC 3.2.1.52). Catalysed by hexosaminidase: BER92_13765.
  N-Acetyl-D-galactosaminyl-(N-acetylneuraminyl)-D-galactosyl-D-glucosylceramide => GM3. N-Acetyl-D-galactosaminyl-(N-acetylneuraminyl)-D-galactosyl-D-glucosylceramide + H2O <=> GM3 + N-Acetyl-D-galactosamine (R04586, EC 3.2.1.52). Catalysed by hexosaminidase: BER92_13765.
  GA2 => Lactosylceramide. GA2 + H2O <=> Lactosylceramide + N-Acetyl-D-galactosamine (R03492, EC 3.2.1.52). Catalysed by hexosaminidase: BER92_13765.
